spermidine biosynthesis I

Organism: Streptococcus pneumoniae D39
Source: SPNE373153Cyc 17.0 (computationally predicted pathway/genome database)

Identifier: BSUBPOLYAMSYN-PWY
Synonyms: arginine degradation to spermidine; spermidine biosynthesis
Pathway class: Spermidine Biosynthesis
Evidence: computational

Reaction steps:
1. H+ + S-adenosyl-L-methionine => CO2 + S-adenosyl-L-methioninamine (EC 4.1.1.50; SAMDECARB-RXN)
   no enzyme is linked to this step in the database
2. putrescine + S-adenosyl-L-methioninamine => H+ + spermidine + S-methyl-5'-thioadenosine (EC 2.5.1.16; SPERMIDINESYN-RXN)
   enzyme: spermidine synthase, encoded by speE (SPD_0811); located in cytoplasm

Genes (1): speE
